D-alanine biosynthesis in Hymenobacter jeollabukensis

Class: Amino-acid biosynthesis. Proteins placed by automatic annotation (unreviewed entries).

Sub-pathway: D-alanine from L-alanine
Step 1 of 1: alanine racemase (EC 5.1.1.1). Genes: FDY95_06545 (A0A5R8WUK1)
  L-alanine = D-alanine [RHEA:20249]
